Organism: Arabidopsis thaliana
Source: MapMan bin assignment (Mercator4 X4, Ensembl Plants 39)

NRT2 transporter (4):
NRT2.2 NRT2.3 NRT2.6 NRT2.7

NRT3 accessory component (2):
AT4G24715, WR3

MapMan bin: Nutrient uptake > nitrogen assimilation > nitrate uptake system
Identifier: 25.1.3
Parent bin: Nutrient uptake > nitrogen assimilation
Child terms with annotated genes: Nutrient uptake > nitrogen assimilation > nitrate uptake system > NRT2 nitrate transporter (4); Nutrient uptake > nitrogen assimilation > nitrate uptake system > NRT3 accessory component (2)
